Citrate cycle (TCA cycle) in Methanopyrus kandleri (strain AV19 / DSM 6324 / JCM 9639 / NBRC 100938)
Subsystem of Path2Models BMID000000140883, a genome-scale metabolic model of Methanopyrus kandleri (strain AV19 / DSM 6324 / JCM 9639 / NBRC 100938). It holds 18 reactions and 20 genes.
The model assigns no subsystems; reactions are grouped by the KEGG pathway of their KEGG reaction, so a group may be only a fragment of its pathway. Arrows are two-way because the pipeline did not curate directions.

reaction | equation | compartment | EC | gene rule | PMID
MNXR60456_i: enzyme N6-(dihydrolipoyl)lysine:NAD+ oxidoreductase | H(+) + NADH(2-) + Enzyme N6-(lipoyl)lysine ⇌ dihydrolipoylprotein + NAD(+) | intracellular | 1.8.1.4 | MK_RS04500 or MK_RS03875 or MK_RS03880 or MK_RS03885 or MK_RS03890 or MK_RS00445 or porD or porA or porB | -
MNXR15076_i: succinyl-CoA:enzyme N6-(dihydrolipoyl)lysine S-succinyltransferase | dihydrolipoylprotein + succinyl-CoA(5-) ⇌ CoA + [Dihydrolipoyllysine-residue succinyltransferase] S-succinyldihydrolipoyllysine | intracellular | 2.3.1.61 | MK_RS03875 or MK_RS03880 or MK_RS03885 or MK_RS03890 or MK_RS04500 | -
MNXR59473_i: R03316 | [Dihydrolipoyllysine-residue succinyltransferase] S-succinyldihydrolipoyllysine + Thiamine diphosphate ⇌ 3-Carboxy-1-hydroxypropyl-ThPP + Enzyme N6-(lipoyl)lysine | intracellular | 1.2.4.2 | MK_RS03875 or MK_RS03880 or MK_RS03885 or MK_RS03890 or MK_RS04500 | -
MNXR59171_i: R00621 | 2 H(+) + 2-oxoglutarate + Thiamine diphosphate ⇌ CO(2) + 3-Carboxy-1-hydroxypropyl-ThPP | intracellular | 1.2.4.2 | MK_RS03875 or MK_RS03880 or MK_RS03885 or MK_RS03890 or MK_RS04500 | -
MNXR56605_i: pyruvate:ferredoxin 2-oxidoreductase (CoA-acetylating) | H(+) + CO(2) + reduced ferredoxin + acetyl-CoA(4-) ⇌ CoA + oxidized ferredoxin + pyruvate | intracellular | 1.2.7.-, 1.2.7.1 | MK_RS00445 or porD or porA or porB or MK_RS04500 | -
MNXR3972_i: 2-oxoglutarate:ferredoxin oxidoreductase (decarboxylating) | 2 H(+) + CO(2) + 2 reduced ferredoxin + succinyl-CoA(5-) ⇌ CoA + 2 oxidized ferredoxin + 2-oxoglutarate | intracellular | 1.2.7.3 | MK_RS03875 or MK_RS03880 or MK_RS03885 or MK_RS03890 or MK_RS04500 | -
MNXR59103_i: pyruvate:thiamin diphosphate acetaldehydetransferase (decarboxylating) | H(+) + H(+) + pyruvate + Thiamine diphosphate ⇌ CO(2) + 2-Hydroxyethyl-ThPP | intracellular | 1.2.4.1, 2.2.1.6, 4.1.1.1 | MK_RS02825 or ilvN or MK_RS06595 or MK_RS04500 or MK_RS00445 or porD or porA or porB | -
MNXR59470_i: R03270 | H(+) + [Dihydrolipoyllysine-residue acetyltransferase] S-acetyldihydrolipoyllysine + Thiamine diphosphate ⇌ 2-Hydroxyethyl-ThPP + Enzyme N6-(lipoyl)lysine | intracellular | 1.2.4.1 | MK_RS04500 or MK_RS00445 or porD or porA or porB | -
MNXR4383_i: ATP:oxaloacetate carboxy-lyase (transphosphorylating;phosphoenolpyruvate-forming) | CO(2) + ADP + phosphoenolpyruvate ⇌ ATP + oxaloacetate | intracellular | 4.1.1.49 | ppcA | -
MNXR3464_i: (S)-malate:NAD+ oxidoreductase | H(+) + NADH(2-) + oxaloacetate ⇌ NAD(+) + (S)-malate | intracellular | 1.1.1.299, 1.1.1.37, 1.1.1.38 | MK_RS05660 | -
MNXR2338_i: (S)-malate hydro-lyase (fumarate-forming) | H2O + fumarate(2-) ⇌ (S)-malate | intracellular | 4.2.1.2 | MK_RS00470 or MK_RS00475 | -
MNXR55831_i: GTP:oxaloacetate carboxy-lyase (adding GTP;phosphoenolpyruvate-forming) | H(+) + oxaloacetate + GTP ⇌ CO(2) + GDP(2-) + phosphoenolpyruvate | intracellular | 4.1.1.32 | ppcA | -
MNXR57656_i: ITP:oxaloacetate carboxy-lyase (adding ITP; phosphoenolpyruvate-forming) | H(+) + CO(2) + phosphoenolpyruvate + IDP ⇌ ITP(3-) + oxaloacetate | intracellular | 4.1.1.32, 4.1.1.49 | ppcA | -
MNXR59181_i: Succinate:CoA ligase (IDP-forming) | H(+) + phosphate + IDP + succinyl-CoA(5-) ⇌ CoA + succinate(2-) + ITP(3-) | intracellular | 6.2.1.4 | sucC or sucD | -
MNXR4958_i: Succinate:CoA ligase (ADP-forming) | ADP + phosphate + succinyl-CoA(5-) ⇌ CoA + succinate(2-) + ATP | intracellular | 6.2.1.4, 6.2.1.5 | sucC or sucD | -
MNXR55927_i: Succinate:CoA ligase (GDP-forming) | H(+) + CoA + succinate(2-) + GTP ⇌ GDP(2-) + phosphate + succinyl-CoA(5-) | intracellular | 6.2.1.4 | sucC or sucD | -
MNXR35686_i: Succinate:ubiquinone oxidoreductase | succinate(2-) + Ubiquinone ⇌ Ubiquinol + fumarate(2-) | intracellular | 1.3.5.1 | tfrB or tfrA | -
MNXR15075_i: acetyl-CoA:enzyme N6-(dihydrolipoyl)lysine S-acetyltransferase | dihydrolipoylprotein + acetyl-CoA(4-) ⇌ CoA + [Dihydrolipoyllysine-residue acetyltransferase] S-acetyldihydrolipoyllysine | intracellular | 2.3.1.12 | MK_RS04500 or MK_RS00445 or porD or porA or porB | -